One subsystem of EMBL GEMs Actinomadura meyerae DSM 44715, a genome-scale metabolic model of Actinomadura meyerae DSM 44715: 9 reactions and 7 genes.
The model file names no subsystems; reactions are grouped by the subsystem or pathway that their identifiers have in BiGG, VMH, KEGG or MetaCyc, so a group may be only a fragment of its pathway.

1. Arginase, EC 3.5.3.1
   L-Arginine + H2O → Urea + L Ornithine  (cytosol)
   Genes: WP_089325505.1

2. Ornithine carbamoyltransferase, EC 2.1.3.3
   Carbamoyl phosphate + L Ornithine ⇌ L-Citrulline + H+ + Phosphate  (cytosol)
   Genes: WP_089327054.1

3. Ornithine transaminase, EC 2.6.1.13
   2-Oxoglutarate + L Ornithine → L-Glutamate + L-Glutamate 5-semialdehyde  (cytosol)
   Genes: WP_089325494.1

4. Dihydroxy acid dehydratase  2 3 dihydroxy 3 methylpentanoate
   (R)-2,3-Dihydroxy-3-methylpentanoate → H2O + R 2 Oxo 3 methylpentanoate  (cytosol)

5. Isoleucine dehydrogenase, EC 1.4.1.20, 1.4.1.9
   H2O + L-Isoleucine + Nicotinamide adenine dinucleotide ⇌ H+ + Nicotinamide adenine dinucleotide - reduced + Ammonium + R 2 Oxo 3 methylpentanoate  (cytosol)
   Genes: WP_089328939.1

6. Gamma glutamyltransferase, EC 3.4.19, 3.4.19.13
   Reduced glutathione + H2O ⇌ Cys-Gly + L-Glutamate  (extracellular space)
   Genes: WP_089324267.1

7. Imidazolonepropionase, EC 3.5.2, 3.5.2.7
   H2O + 4-Imidazolone-5-propanoate → N-Formimidoyl-L-glutamate  (cytosol)
   Genes: WP_089328190.1

8. Sulfinoalanine decarboxylase, EC 4.1.1.15, 4.1.1.29
   L-Cysteate → CO2 + Taurine  (cytosol)

9. Tryptophanase  L cysteine, EC 4.4.1.1, 4.4.1.28, 4.4.1.8
   L-Cysteine + H2O → H+ + Hydrogen sulfide + Ammonium + Pyruvate  (cytosol)
   Genes: WP_089325106.1

Subsystem: Amino acids and related molecules